MapMan bin: Protein biosynthesis > ribosome biogenesis > large ribosomal subunit (LSU) > LSU processome > pre-60S ribosomal subunit nuclear assembly > assembly factor (NOP15)
Species: Davidia involucrata
Database: MapMan bin assignment (PLAZA 5.0)
Identifier: 17.1.2.2.1.7
Parent bin: Protein biosynthesis > ribosome biogenesis > large ribosomal subunit (LSU) > LSU processome > pre-60S ribosomal subunit nuclear assembly

Genes assigned to this bin (2):
- Dinv20840
- Dinv30656
